A KEGG organism pathway
Organism: Ailuropoda melanoleuca (giant panda) (Eukaryotes > Animals > Mammals > Carnivora)
Derived from the reference map by orthology, which does not show that the pathway is active here.

Interactions and regulation (reference wiring, genes placed by orthology):
Angiotensin (1-7) activates MAS1.
Alamandine activates MRGPRD.
REN activates ATP6AP2.
Angiotensin II activates AGTR2 and AGTR1.
Angiotensin A activates AGTR2 and AGTR1.
Angiotensin IV activates LNPEP.
Angiotensin III activates AGTR2 and AGTR1.

Genes:
LNPEP (100473699): leucyl-cystinyl aminopeptidase isoform X1 [K01257; EC 3.4.11.3]
100463832: LOW QUALITY PROTEIN: angiotensin-converting enzyme-like protein Ace3 [K01283; EC 3.4.15.1]
100464084: angiotensin-converting enzyme isoform X1 [K01283; EC 3.4.15.1]
PRCP (100470381): lysosomal Pro-X carboxypeptidase [K01285; EC 3.4.16.2]
100464917: cathepsin G-like [K01319; EC 3.4.21.20]
117797265: cathepsin G-like isoform X1 [K01319; EC 3.4.21.20]
PREP (100475870): LOW QUALITY PROTEIN: prolyl endopeptidase [K01322; EC 3.4.21.26]
100476682: kallikrein-1-like [K01325; EC 3.4.21.35]
KLK1 (100476932): kallikrein-1 [K01325; EC 3.4.21.35]
117799551: kallikrein-1 [K01325; EC 3.4.21.35]
100468421: mast cell protease 4 [K01329; EC 3.4.21.39]
100470691: chymase isoform X1 [K01329; EC 3.4.21.39]
REN (100470089): renin [K01380; EC 3.4.23.15]
MME (100474251): neprilysin-like [K01389; EC 3.4.24.11]
THOP1 (100471700): thimet oligopeptidase isoform X3 [K01392; EC 3.4.24.15]
NLN (100465242): neurolysin, mitochondrial isoform X1 [K01393; EC 3.4.24.16]
AGTR1 (100471220): angiotensin II receptor, type 1 [K04166]
AGTR2 (100474021): angiotensin II receptor, type 2 [K04167]
MAS1 (100476749): proto-oncogene Mas-like [K04303]
MRGPRD (100484148): mas-related G-protein coupled receptor member D [K08392]
CPA3 (100471713): mast cell carboxypeptidase A [K08780; EC 3.4.17.1]
ACE2 (100465802): angiotensin-converting enzyme 2 [K09708; EC 3.4.17.23]
AGT (100470137): angiotensinogen [K09821]
ANPEP (100483644): aminopeptidase N-like [K11140; EC 3.4.11.2]
ENPEP (100465322): glutamyl aminopeptidase [K11141; EC 3.4.11.7]
CTSA (100474665): cathepsin A [K13289; EC 3.4.16.5]
ATP6AP2 (100470241): renin receptor [K19514]

Name of this pathway: Renin-angiotensin system - Ailuropoda melanoleuca (giant panda)
KEGG pathway aml04614
Class: Organismal Systems > Endocrine system
